Purine and Pyrimidine Biosynthesis in Lewinella agarilytica DSM 24740
Subsystem of EMBL GEMs Lewinella agarilytica DSM 24740, a genome-scale metabolic model of Lewinella agarilytica DSM 24740. It holds 22 reactions and 21 genes.
The model file names no subsystems; reactions are grouped by the subsystem or pathway that their identifiers have in BiGG, VMH, KEGG or MetaCyc, so a group may be only a fragment of its pathway.

1. Adenylosuccinate synthase (ADSS), EC 6.3.4.4
   L-Aspartate + GTP + IMP => N6-(1,2-Dicarboxyethyl)-AMP + GDP + 2 H+ + Phosphate  (cytosol)
   Genes: WP_090168220.1 or WP_090168269.1

2. Adenylsuccinate lyase (ADSL1r), EC 4.3.2.2
   N6-(1,2-Dicarboxyethyl)-AMP <=> AMP + Fumarate  (cytosol)
   Genes: WP_090173556.1

3. Adenylosuccinate lyase (ADSL2r), EC 4.3.2.2
   (S)-2-[5-Amino-1-(5-phospho-D-ribosyl)imidazole-4-carboxamido]succinate <=> 5-Amino-1-(5-Phospho-D-ribosyl)imidazole-4-carboxamide + Fumarate  (cytosol)
   Genes: WP_090173556.1

4. Phosphoribosylaminoimidazolecarboxamide formyltransferase (AICART), EC 2.1.2.3
   10-Formyltetrahydrofolate + 5-Amino-1-(5-Phospho-D-ribosyl)imidazole-4-carboxamide <=> 5-Formamido-1-(5-phospho-D-ribosyl)imidazole-4-carboxamide + 5,6,7,8-Tetrahydrofolate  (cytosol)
   Genes: WP_090169538.1

5. IMP cyclohydrolase (IMPC), EC 3.5.4.10
   H2O + IMP <=> 5-Formamido-1-(5-phospho-D-ribosyl)imidazole-4-carboxamide  (cytosol)
   Genes: WP_090169538.1

6. Phosphoribosylglycinamide formyltransferase (GARFT), EC 2.1.2.2
   10-Formyltetrahydrofolate + N1-(5-Phospho-D-ribosyl)glycinamide <=> N2-Formyl-N1-(5-phospho-D-ribosyl)glycinamide + H+ + 5,6,7,8-Tetrahydrofolate  (cytosol)
   Genes: WP_090167493.1

7. Phosphoribosylformylglycinamidine synthase (PRFGS), EC 6.3.5.3
   ATP + N2-Formyl-N1-(5-phospho-D-ribosyl)glycinamide + L-Glutamine + H2O => ADP + 2-(Formamido)-N1-(5-phospho-D-ribosyl)acetamidine + L-Glutamate + H+ + Phosphate  (cytosol)
   Genes: WP_090171087.1 or WP_090173501.1

8. Phosphoribosylaminoimidazole synthase (PRAIS), EC 6.3.3.1
   ATP + 2-(Formamido)-N1-(5-phospho-D-ribosyl)acetamidine => ADP + 5-amino-1-(5-phospho-D-ribosyl)imidazole + 2 H+ + Phosphate  (cytosol)
   Genes: WP_090170805.1

9. Aspartate carbamoyltransferase (ASPCT), EC 2.1.3.2
   L-Aspartate + Carbamoyl phosphate => N-Carbamoyl-L-aspartate + H+ + Phosphate  (cytosol)
   Genes: WP_090172487.1

10. Dihydroorotase (DHORTS), EC 3.5.2.3
   (S)-Dihydroorotate + H2O <=> N-Carbamoyl-L-aspartate + H+  (cytosol)
   Genes: WP_090168194.1 or WP_090169113.1 or WP_090172129.1

11. CTP synthase (glutamine) (CTPS2), EC 6.3.4.2
   ATP + L-Glutamine + H2O + UTP => ADP + CTP + L-Glutamate + 2 H+ + Phosphate  (cytosol)
   Genes: WP_090172552.1

12. Dihydoorotic acid dehydrogenase (quinone8) (DHORD2)
   (S)-Dihydroorotate + Ubiquinone-8 => Orotate + Ubiquinol-8  (cytosol)
   Genes: WP_090170006.1

13. Orotate phosphoribosyltransferase (ORPT), EC 2.4.2.10
   Orotidine 5'-phosphate + Diphosphate <=> Orotate + 5-Phospho-alpha-D-ribose 1-diphosphate  (cytosol)
   Genes: WP_090165424.1

14. Glutamine phosphoribosyldiphosphate amidotransferase (GLUPRT), EC 2.4.2.14
   L-Glutamine + H2O + 5-Phospho-alpha-D-ribose 1-diphosphate => L-Glutamate + Diphosphate + 5-Phospho-beta-D-ribosylamine  (cytosol)
   Genes: WP_090172822.1

15. Phosphoribosylglycinamide synthase (PRAGSr), EC 6.3.4.13
   ATP + Glycine + 5-Phospho-beta-D-ribosylamine <=> ADP + N1-(5-Phospho-D-ribosyl)glycinamide + H+ + Phosphate  (cytosol)
   Genes: WP_090169808.1

16. Dihydroorotic acid (menaquinone-8) (DHORD5)
   (S)-Dihydroorotate + Menaquinone 8 => Menaquinol 8 + Orotate  (cytosol)
   Genes: WP_090170006.1

17. Dihydoorotic acid dehydrogenase  irreversible (DHORDi), EC 1.3.99.11
   (S)-Dihydroorotate + O2 => Hydrogen peroxide + Orotate  (cytosol)
   Genes: WP_090170006.1

18. IMP dehydrogenase (IMPD), EC 1.1.1.205
   H2O + IMP + NAD+ => H+ + NADH + Xanthosine 5'-phosphate  (cytosol)
   Genes: WP_090169723.1

19. GMP synthase (GMPS), EC 6.3.5.2
   ATP + Ammonium + Xanthosine 5'-phosphate => AMP + GMP + 2 H+ + Diphosphate  (cytosol)
   Genes: WP_090172431.1

20. GMP synthase (GMPS2), EC 6.3.5.2
   ATP + L-Glutamine + H2O + Xanthosine 5'-phosphate => AMP + L-Glutamate + GMP + 2 H+ + Diphosphate  (cytosol)
   Genes: WP_090172431.1

21. Orotidine-5'-phosphate decarboxylase (OMPDC), EC 4.1.1.23
   H+ + Orotidine 5'-phosphate => CO2 + UMP  (cytosol)
   Genes: WP_090167177.1

22. Phosphoribosylaminoimidazolesuccinocarboxamide synthase (PRASCSi), EC 6.3.2.6
   5-amino-1-(5-phospho-D-ribosyl)imidazole-4-carboxylate + L-Aspartate + ATP => (S)-2-[5-Amino-1-(5-phospho-D-ribosyl)imidazole-4-carboxamido]succinate + ADP + H+ + Phosphate  (cytosol)
   Genes: WP_090166021.1